MapMan bin: RNA processing > RNA surveillance > mRNA deadenylation-dependent decay > mRNA decapping complex > scaffold component VCS
Species: Marchantia polymorpha
Database: MapMan bin assignment (PLAZA 5.0)
Identifier: 16.4.2.2.4
Parent bin: RNA processing > RNA surveillance > mRNA deadenylation-dependent decay > mRNA decapping complex

Genes assigned to this bin (1):
- Mapoly0037s0026
